FMN biosynthesis in Cedecea neteri

Class: Cofactor biosynthesis. Proteins placed by automatic annotation (unreviewed entries).

Sub-pathway: FMN from riboflavin (ATP route)
Step 1 of 1: riboflavin kinase (EC 2.7.1.26); FAD synthase (EC 2.7.7.2). Genes: JT31_09065 (A0A089PXH6)
  riboflavin + ATP = FMN + ADP + H(+) [RHEA:14357]
  FMN + ATP + H(+) = FAD + diphosphate [RHEA:17237]
